L-proline degradation into L-glutamate in Legionella pneumophila subsp. pneumophila str. Philadelphia 1

Class: Amino-acid degradation. Proteins placed by automatic annotation (unreviewed entries).

Sub-pathway: L-glutamate from L-proline
Step 2 of 2: L-glutamate gamma-semialdehyde dehydrogenase (EC 1.2.1.88); proline dehydrogenase (EC 1.5.5.2). Genes: putA (lpg1696, Q5ZUU6)
  L-glutamate 5-semialdehyde + NAD(+) + H2O = L-glutamate + NADH + 2 H(+) [RHEA:30235]
  L-proline + a quinone = (S)-1-pyrroline-5-carboxylate + a quinol + H(+) [RHEA:23784]
